# FRMD7
Organism: Homo sapiens
Evidence: text mining, prediction, high-throughput screens or automatic expansion of pathway diagrams; not curated as such by hand
Identifier: Q6ZUT3
Protein name: FERM domain-containing protein 7

Text-mined or predicted regulation:
Transcription factors without a cited paper, each regulates transcription of FRMD7: CTCF, EGR1, FOS, HNF4A, SPI1, TFAP2C [PAZAR, DoRothEA confidence D]

Intercellular roles and location: ecm, intracellular, intracellular intercellular related